Organism: Hansschlegelia zhihuaiae. Proteins placed by automatic annotation (unreviewed entries).

Sub-pathway: sulfite from sulfate
Step 1 of 3: sulfate adenylyltransferase (EC 2.7.7.4). Genes: cysD (EK403_16825, A0A4Q0MCL1)
  sulfate + ATP + H(+) = adenosine 5'-phosphosulfate + diphosphate [RHEA:18133]
Step 1 of 3: sulfate adenylyltransferase (EC 2.7.7.4); adenylyl-sulfate kinase (EC 2.7.1.25). Genes: cysN (EK403_16830, A0A4Q0MCB6)
  sulfate + ATP + H(+) = adenosine 5'-phosphosulfate + diphosphate [RHEA:18133]
  adenosine 5'-phosphosulfate + ATP = 3'-phosphoadenylyl sulfate + ADP + H(+) [RHEA:24152]

Pathway: hydrogen sulfide biosynthesis (sulfur metabolism) in Hansschlegelia zhihuaiae.
